UDP-alpha-D-xylose biosynthesis in Nematostella vectensis

Class: Nucleotide-sugar biosynthesis. Proteins placed by automatic annotation (unreviewed entries).

Sub-pathway: UDP-alpha-D-xylose from UDP-alpha-D-glucuronate
Step 1 of 1: UDP-glucuronate decarboxylase (EC 4.1.1.35). Genes: NEMVEDRAFT_v1g167691 (A7S8F5), NEMVEDRAFT_v1g151401 (A7T9I9)
  UDP-alpha-D-glucuronate + H(+) = UDP-alpha-D-xylose + CO2 [RHEA:23916]
